One subsystem of Roseitalea-porphyridii (paromita98/RECONSTRUCTION-OF-GENOME-SCALE-METABOLIC-MODEL), a genome-scale metabolic model of Roseitalea porphyridii: 18 reactions and 5 genes.

1. pyruvate:thiamin diphosphate acetaldehydetransferase (decarboxylating), EC 2.2.1.6, 4.1.3.18
   H+ + Pyruvate + TPP -> CO2 + 2-Hydroxyethyl-ThPP  (cytosol)
   Genes: (NZ_CP036532_1_2675862_2674126 or NZ_CP036532_1_3106745_3105153) and NZ_CP036532_1_907990_908997

2. Ethanol:NAD+ oxidoreductase, EC 1.1.1.1
   NAD + Ethanol <-> H+ + NADH + Acetaldehyde  (cytosol)
   Genes: NZ_CP036532_1_1157772_1158878

3. Glycerol:NAD+ oxidoreductase, EC 1.1.1.1
   NAD + Glycerol <-> H+ + NADH + D-Glyceraldehyde  (cytosol)
   Genes: NZ_CP036532_1_1157772_1158878

4. Retinol:NAD+ oxidoreductase, EC 1.1.1.105
   NAD + Retinol <-> H+ + NADH + Retinal  (cytosol)
   Genes: NZ_CP036532_1_1157772_1158878 or NZ_CP036532_1_3197642_3196818

5. Propane-1,3-diol:NAD+ 1-oxidoreductase, EC 1.1.1.1
   H+ + NADH + Propanal <-> NAD + Optal  (cytosol)
   Genes: NZ_CP036532_1_1157772_1158878

6. Phenylethylalcohol:NAD+ oxidoreductase, EC 1.1.1.1
   NAD + 2-phenylethanol <-> H+ + NADH + alpha-Tolualdehyde  (cytosol)
   Genes: NZ_CP036532_1_1157772_1158878

7. 4-Hydroxyphenylethanol:NAD+ oxidoreductase, EC 1.1.1.1
   NAD + Tyrosol <-> H+ + NADH + 4-Hydroxyphenylacetaldehyde  (cytosol)
   Genes: NZ_CP036532_1_1157772_1158878

8. rxn03282, EC 1.1.1.1
   NAD + 5beta-Cholestane-3alpha,7alpha,26-triol <-> H+ + NADH + 3alpha,7alpha-Dihydroxy-5beta-cholestan-26-al  (cytosol)
   Genes: NZ_CP036532_1_1157772_1158878

9. 3,4-Dihydroxyphenylethyleneglycol:NAD+ oxidoreductase, EC 1.1.1.1
   NAD + 3,4-Dihydroxyphenylethyleneglycol <-> H+ + NADH + 3,4-Dihydroxymandelaldehyde  (cytosol)
   Genes: NZ_CP036532_1_1157772_1158878

10. 3-Methylbutanol:NAD(P) oxidoreductase, EC 1.1.1.1
   NAD + Isoamyl alcohol <-> H+ + NADH + 3-Methylbutanal  (cytosol)
   Genes: NZ_CP036532_1_1157772_1158878

11. 1-hydroxymethylnaphthalene:NAD+ oxidoreductase, EC 1.1.1.1
   NAD + 1-Naphthalenemethanol <-> H+ + NADH + 1-Naphthaldehyde  (cytosol)
   Genes: NZ_CP036532_1_1157772_1158878

12. (2-naphthyl)methanol:NAD+ oxidoreductase, EC 1.1.1.1
   NAD + (2-Naphthyl)methanol <-> H+ + NADH + 2-Naphthaldehyde  (cytosol)
   Genes: NZ_CP036532_1_1157772_1158878

13. Trichloroethanol:NAD+ oxidoreductase, EC 1.1.1.1
   H+ + NADH + Chloral hydrate -> H2O + NAD + Trichloroethanol  (cytosol)
   Genes: NZ_CP036532_1_1157772_1158878

14. alcophosphamide:NAD+ oxidoreductase, EC 1.1.1.1
   H+ + NADH + Aldophosphamide <-> NAD + Alcophosphamide  (cytosol)
   Genes: NZ_CP036532_1_1157772_1158878

15. 2-phenyl-1,3-propanediol monocarbamate:NAD+ oxidoreductase, EC 1.1.1.1
   NAD + 2-Phenyl-1,3-propanediol monocarbamate <-> H+ + NADH + 3-Carbamoyl-2-phenylpropionaldehyde  (cytosol)
   Genes: NZ_CP036532_1_1157772_1158878

16. 4-hydroxy-5-phenyltetrahydro-1,3-oxazin-2-one:NAD+ oxidoreductase, EC 1.1.1.1
   NAD + 4-Hydroxy-5-phenyltetrahydro-1,3-oxazin-2-one <-> H+ + NADH + 5-Phenyl-1,3-oxazinane-2,4-dione  (cytosol)
   Genes: NZ_CP036532_1_1157772_1158878

17. trans-3-Chloro-2-propene-1-ol:NAD+ oxidoreductase, EC 1.1.1.1
   NAD + trans-3-Chloro-2-propene-1-ol <-> H+ + NADH + 3-Chloroallyl aldehyde  (cytosol)
   Genes: NZ_CP036532_1_1157772_1158878

18. cis-3-Chloro-2-propene-1-ol:NAD+ oxidoreductase, EC 1.1.1.1
   NAD + cis-3-Chloro-2-propene-1-ol <-> H+ + NADH + cis-3-Chloroallyl aldehyde  (cytosol)
   Genes: NZ_CP036532_1_1157772_1158878

Genes: NZ_CP036532_1_2675862_2674126, NZ_CP036532_1_3106745_3105153, NZ_CP036532_1_907990_908997, NZ_CP036532_1_1157772_1158878, NZ_CP036532_1_3197642_3196818

Subsystem: L-methionine degradation III